Reactions with no subsystem in Desulfovibrionaceae bacterium CIM:MAG 900 (metagenomic species pangenome msp_0226) (part 3 of 3)
Subsystem of Gut microbiome atlas model msp_0226, a genome-scale metabolic model of Desulfovibrionaceae bacterium CIM:MAG 900 (metagenomic species pangenome msp_0226). It holds 590 reactions.

384. Gal-beta1->3GalNAc-beta1->4Gal-beta1->4Glc-beta1->1'Cer, EC 3.2.1.23
   H2O + GA1 -> Galactose + GA2  (cytosol)

385. beta-D-Galactosyl-1,4-beta-D-glucosylceramide, EC 3.2.1.52
   H2O + GA2 -> N-Acetyl-D-chondrosamine + LacCer  (cytosol)

386. rxn03548, EC 1.1.1.1
   trans-3-Chloro-2-propene-1-ol -> 2 H+ + 3-Chloroallyl aldehyde  (cytosol)

387. ADPglucose:sn-glycerol-3-phosphate 2-beta-D-glucosyltransferase, EC 1.2.1.3
   H2O + 3-Chloroallyl aldehyde -> 3 H+ + cis-3-Chloroacrylic acid  (cytosol)

388. rxn03549, EC 1.1.1.1
   cis-3-Chloro-2-propene-1-ol -> 2 H+ + 3-Chloroallyl aldehyde  (cytosol)

389. Methylmalonyl-CoA carboxy-lyase, EC 4.1.1.9
   H+ + Methylmalonyl-CoA -> CO2 + Propionyl-CoA  (cytosol)

390. S-adenosyl-L-methionine:(E)-prop-1-ene-1,2,3-tricarboxylate, EC 2.1.1.144
   S-Adenosyl-L-methionine + trans-Aconitate -> S-Adenosyl-homocysteine + (E)-3-(Methoxycarbonyl)pent-2-enedioate  (cytosol)

391. ferreirin:NADP+ oxidoreductase, EC 1.3.1.45
   NADPH + H+ + Dehydroferreirin <-> NADP + Ferreirin  (cytosol)

392. rxn04866, EC 1.1.1.271
   NADPH + H+ + GDP-4-keto-6-L-deoxygalactose -> NADP + GDP-L-fucose  (cytosol)

393. L-iditol:NAD+ 2-oxidoreductase, EC 1.1.1.14
   NADH + H+ + L-Sorbose -> NAD + L-Iditol  (cytosol)

394. L-aspartate:NAD+ oxidoreductase (deaminating), EC 1.4.1.21
   NADH + NH3 + Oxaloacetate + H+ -> H2O + NAD + L-Aspartate  (cytosol)

395. L-aspartate:NADP+ oxidoreductase (deaminating), EC 1.4.1.21
   NADPH + NH3 + Oxaloacetate + H+ -> H2O + NADP + L-Aspartate  (cytosol)

396. di-trans,poly-cis-decaprenyl-diphosphate:isopentenyl-diphosphate, EC 2.5.1.31
   Isopentenyldiphosphate + all trans Decaprenyl diphosphate -> PPi + Bactoprenyl diphosphate  (cytosol)

397. murein polymerizing transglycosylase 2 (three linked units)
   Undecaprenyl-diphospho-N-acetylmuramoyl--N-acetylglucosamine-L-ala-D-glu-meso-2-6-diaminopimeloyl-D-ala-D-ala + two linked disacharide pentapeptide murein units (uncrosslinked, middle of chain) <-> Bactoprenyl diphosphate + three linked disacharide pentapeptide murein units (uncrosslinked, middle of chain)  (cytosol)

398. murein crosslinking transpeptidase 1A:(A2pm->D-ala) (periplasm)
   three linked disacharide pentapeptide murein units (uncrosslinked, middle of chain) <-> 2 D-Alanine + three disacharide linked murein units (pentapeptide crosslinked tetrapeptide (A2pm->D-ala) tetrapeptide corsslinked tetrapeptide (A2pm->D-ala)) (middle of chain)  (cytosol)

399. murein D,D-carboxypeptidase (murein5px4p) (periplasm), EC 3.4.16.4
   H2O + two disacharide linked murein units, pentapeptide crosslinked tetrapeptide (A2pm->D-ala) (middle of chain) <-> D-Alanine + two disacharide linked murein units, tetrapeptide corsslinked tetrapeptide (A2pm->D-ala) (middle of chain)  (cytosol)

400. murein D,D-carboxypeptidase (murein5px4px4p) (periplasm), EC 3.4.16.4
   H2O + three disacharide linked murein units (pentapeptide crosslinked tetrapeptide (A2pm->D-ala) tetrapeptide corsslinked tetrapeptide (A2pm->D-ala)) (middle of chain) <-> D-Alanine + three disacharide linked murein units (tetrapeptide crosslinked tetrapeptide (A2pm->D-ala) & tetrapeptide corsslinked tetrapeptide (A2pm->D-ala)) (middle of chain)  (cytosol)

401. murein D,D-carboxypeptidase (murein5p5p) (periplasm), EC 3.4.16.4
   H2O + two linked disacharide pentapeptide murein units (uncrosslinked, middle of chain) <-> D-Alanine + two linked disacharide pentapeptide and tetrapeptide murein units (uncrosslinked, middle of chain)  (cytosol)

402. murein D,D-carboxypeptidase (murein5p4p) (periplasm), EC 3.4.16.4
   H2O + two linked disacharide pentapeptide and tetrapeptide murein units (uncrosslinked, middle of chain) <-> D-Alanine + two linked disacharide tetrapeptide murein units (uncrosslinked, middle of chain)  (cytosol)

403. murein D,D-carboxypeptidase (murein5p3p) (periplasm), EC 3.4.16.4
   H2O + two linked disacharide pentapeptide and tripeptide murein units (uncrosslinked, middle of chain) <-> D-Alanine + two linked disacharide tetrapeptide and tripeptide murein units (uncrosslinked, middle of chain)  (cytosol)

404. murein L,D-carboxypeptidase (murein4p3p) (periplasm), EC 3.4.17.13
   H2O + two linked disacharide tetrapeptide and tripeptide murein units (uncrosslinked, middle of chain) <-> D-Alanine + two linked disacharide tripeptide murein units (uncrosslinked, middle of chain)  (cytosol)

405. murein D,D-endopeptidase (murein5px4p) (periplasm)
   H2O + two disacharide linked murein units, pentapeptide crosslinked tetrapeptide (A2pm->D-ala) (middle of chain) <-> two linked disacharide pentapeptide and tetrapeptide murein units (uncrosslinked, middle of chain)  (cytosol)

406. 5'-ribonucleotide phosphohydrolase, EC 3.1.3.5
   H2O + 5'-Ribonucleotide -> Phosphate + H+ + Ribonucleoside  (cytosol)

407. FACOAL140(ISO), EC 6.2.1.3
   ATP + CoA + H+ + fa1 -> PPi + AMP + fa1coa  (cytosol)

408. FACOAL150(anteiso), EC 6.2.1.3
   ATP + CoA + H+ + fa4 -> PPi + AMP + fa4coa  (cytosol)

409. FACOAL150(ISO), EC 6.2.1.3
   ATP + CoA + H+ + fa3 -> PPi + AMP + fa3coa  (cytosol)

410. FACOAL160(ISO), EC 6.2.1.3
   ATP + CoA + H+ + fa6 -> PPi + AMP + fa6coa  (cytosol)

411. FACOAL170(anteiso), EC 6.2.1.3
   ATP + CoA + H+ + fa12 -> PPi + AMP + fa12coa  (cytosol)

412. FACOAL170(ISO), EC 6.2.1.3
   ATP + CoA + H+ + fa11 -> PPi + AMP + fa11coa  (cytosol)

413. Aldehyde:NAD+ oxidoreductase, EC 1.2.1.3
   H2O + NAD + RCHO -> NADH + Carboxylic acid + 2 H+  (cytosol)

414. 3-Acylpyruvate acylhydrolase, EC 3.7.1.5
   H2O + 3-Acylpyruvate -> Pyruvate + Carboxylic acid + H+  (cytosol)

415. Secondary_alcohol:NAD+ oxidoreductase, EC 1.1.1.1
   NADH + H+ + Ketone -> NAD + Secondary alcohol  (cytosol)

416. Orthophosphoric-monoester phosphohydrolase (alkaline optimum), EC 3.1.3.1, 3.1.3.2
   H2O + Phosphate monoester -> Phosphate + Alcohol + H+  (cytosol)

417. Carboxylic-ester hydrolase, EC 3.1.1.1
   H2O + Carboxylic ester -> Carboxylic acid + Alcohol + H+  (cytosol)

418. Dethiobiotin:sulfur sulfurtransferase, EC 2.8.1.6
   2 S-Adenosyl-L-methionine + S + Dethiobiotin -> 2 L-Methionine + BIOT + 2 5'-Deoxyadenosine  (cytosol)

419. L-Histidinal:NAD+ oxidoreductase, EC 1.1.1.23
   2 NADH + H+ + L-Histidine -> H2O + 2 NAD + L-Histidinal  (cytosol)

420. 2-Lysophosphatidylcholine acylhydrolase, EC 3.1.1.5
   2 H2O + Lecithin -> 2 Carboxylic acid + 2 H+ + Glycerophosphocholine  (cytosol)

421. Phosphatidylcholine 2-acylhydrolase, EC 3.1.1.4
   H2O + Lecithin -> Carboxylic acid + H+ + 2-Lysolecithin  (cytosol)

422. Phosphatidylcholine 1-acylhydrolase, EC 3.1.1.32
   H2O + Lecithin -> Carboxylic acid + H+ + 3-Lysolecithin  (cytosol)

423. 2-Acyl-sn-glycero-3-phosphocholine acylhydrolase, EC 3.1.1.5
   H2O + 3-Lysolecithin -> Carboxylic acid + H+ + Glycerophosphocholine  (cytosol)

424. (S)-2-Hydroxy-acid:oxygen 2-oxidoreductase, EC 1.1.3.15
   O2 + (S)-2-Hydroxyacid -> H2O2 + 2-Oxo acid  (cytosol)

425. rxn05778, EC 1.4.1.1, 1.4.1.2, 1.4.1.3, 1.4.1.4, 1.4.1.5, 1.4.1.7, 1.4.1.8, 1.4.1.9, 1.4.1.10, 1.4.1.12, 1.4.1.15, 1.4.1.19, 1.4.1.20
   NADH + NH3 + 2-Oxo acid -> H2O + NAD + alpha-Amino acid  (cytosol)

426. rxn05779, EC 1.4.1.1, 1.4.1.2, 1.4.1.3, 1.4.1.4, 1.4.1.5, 1.4.1.7, 1.4.1.8, 1.4.1.9, 1.4.1.10, 1.4.1.12, 1.4.1.15, 1.4.1.19, 1.4.1.20
   NADPH + NH3 + 2-Oxo acid -> H2O + NADP + alpha-Amino acid  (cytosol)

427. triacylglycerol acylhydrolase, EC 3.1.1.3, 3.1.1.34, 3.1.1.79
   H2O + Triglyceride -> Carboxylic acid + H+ + 1,2-Diacyl-sn-glycerol  (cytosol)

428. 1,2-Diacyl-sn-glycerol acylhydrolase, EC 3.1.1.3
   H2O + 1,2-Diacyl-sn-glycerol -> Carboxylic acid + H+ + 2-Glyceride  (cytosol)

429. acyl-[acyl-carrier-protein]:NAD+ oxidoreductase, EC 1.3.1.9
   NADH + H+ + trans-2,3-Dehydroacyl-[acyl-carrier protein] -> NAD + Acyl-[acyl-carrier protein]  (cytosol)

430. Acyl-[acyl-carrier protein]:NADP+ oxidoreductase (A-specific), EC 1.3.1.10, 1.3.1.39
   NADPH + H+ + trans-2,3-Dehydroacyl-[acyl-carrier protein] -> NADP + Acyl-[acyl-carrier protein]  (cytosol)

431. NADH:ubiquinone oxidoreductase, EC 1.6.5.3
   NADH + H+ + Q -> NAD + QH2  (cytosol)

432. Protein-tyrosine-phosphate phosphohydrolase, EC 3.1.3.48
   H2O + Protein tyrosine phosphate -> Phosphate + H+ + Protein tyrosine  (cytosol)

433. Protein glutamine amidohydrolase, EC 3.5.1.44
   H2O + Protein glutamine -> NH3 + Protein glutamate  (cytosol)

434. ATP:protein-L-histidine N(pi)-phosphotransferase, EC 2.7.13.1
   ADP + H+ + Protein N-pros-phosphohistidine -> ATP + Protein histidine  (cytosol)

435. Hydorogen-peroxide:hydrogen-peroxide oxidoreductase, EC 1.11.1.6
   2 O2 + 2 3-Hydroxyanthranilate -> 2 H2O2 + 2 H+ + Cinnavalininate  (cytosol)

436. rxn06285, EC 2.1.1.72
   S-Adenosyl-L-methionine + DNA adenine -> S-Adenosyl-homocysteine + H+ + DNA 6-methylaminopurine  (cytosol)

437. S-Adenosyl-L-methionine:DNA-cytosine N-methyltransferase, EC 2.1.1.113
   S-Adenosyl-L-methionine + DNA cytosine -> S-Adenosyl-homocysteine + H+ + DNA N4-methylcytosine  (cytosol)

438. tRNA-uridine uracilmutase, EC 5.4.99.12
   tRNA uridine -> tRNA pseudouridine  (cytosol)

439. Plasmenylcholine 2-acylhydrolase, EC 3.1.1.4
   H2O + Plasmenylcholine -> H+ + 1-Alkenylglycerophosphocholine + Alkanate  (cytosol)

440. 1-(1-Alkenyl)-sn-glycero-3-phosphocholine acylhydrolase, EC 3.1.1.5
   H2O + 1-Alkenylglycerophosphocholine -> H+ + Glycerophosphocholine + Alkenate  (cytosol)

441. S-Adenosyl-L-methionine:unsaturated-phospholipid methyltransferase, EC 2.1.1.79
   S-Adenosyl-L-methionine + Phospholipid olefinic fatty acid -> S-Adenosyl-homocysteine + H+ + Phospholipid cyclopropane fatty acid  (cytosol)

442. tRNA-guanine:queuine tRNA-ribosyltransferase, EC 2.4.2.29
   Base Q + tRNA guanine -> H+ + Guanine + tRNA queuine  (cytosol)

443. Monoamide of a dicarboxylic acid amidohydrolase, EC 3.5.1.3
   H2O + Monoamide of a dicarboxylic acid -> NH3 + Dicarboxylate  (cytosol)

444. (S)-2-haloacid halidohydrolase, EC 3.8.1.2, 3.8.1.10
   H2O + (S)-2-Haloacid <-> 2 H+ + Halide + (R)-2-Hydroxyacid  (cytosol)

445. NADH:protein-disulfide oxidoreductase, EC 1.8.1.8
   NAD + Protein dithiol -> NADH + H+ + Protein disulfide  (cytosol)

446. NADPH:protein-disulfide oxidoreductase, EC 1.8.1.8
   NADP + Protein dithiol <-> NADPH + H+ + Protein disulfide  (cytosol)

447. Hydrogen:ferricytochrome-c3 oxidoreductase, EC 1.12.2.1
   2 H2 + Ferricytochrome c3 -> 4 H+ + Ferrocytochrome c3  (cytosol)

448. UDPglucose:poly(glycerol-phosphate) alpha-D-glucosyltransferase, EC 2.4.1.52
   UDP-glucose + (Glycerophosphate)n <-> UDP + alpha-D-Glucosylpoly(glycerol phosphate)  (cytosol)

449. S-(2-Hydroxyacyl)glutathione hydrolase, EC 3.1.2.6
   H2O + S-(2-Hydroxyacyl)glutathione -> GSH + 2-Hydroxy carboxylate  (cytosol)

450. arsenate reductase, EC 1.20.4.1
   2 GSH + 2 H+ + Arsenate <-> H2O + Oxidized glutathione + Arsenite  (cytosol)

451. (5-Glutamyl)-peptide:amino-acid 5-glutamyltransferase, EC 2.3.2.2
   H+ + Amino acid + (5-L-Glutamyl)-peptide <-> Peptide + 5-L-Glutamyl amino acid  (cytosol)

452. (5-Glutamyl)-peptide:amino-acid 5-glutamyltransferase, EC 2.3.2.2
   H+ + Se-Methylselenocysteine + (5-L-Glutamyl)-peptide <-> 5-L-Glutamyl-Se-methylselenocysteine + Peptide  (cytosol)

453. S-Adenosyl-L-methionine:protein-L-isoaspartate O-methyltransferase, EC 2.1.1.77
   S-Adenosyl-L-methionine + Protein L-isoaspartate -> S-Adenosyl-homocysteine + Protein L-isoaspartate methyl ester  (cytosol)

454. Aminoacyl-tRNA aminoacylhydrolase, EC 3.1.1.29
   H2O + N-Substituted aminoacyl-tRNA -> H+ + tRNA + N-Substituted amino acid  (cytosol)

455. RNA-3'-phosphate:RNA ligase (cyclizing, AMP-forming), EC 6.5.1.4
   ATP + RNA 3'-terminal-phosphate <-> PPi + AMP + RNA terminal-2',3'-cyclic-phosphate  (cytosol)

456. D-Galactosyl-N-acetyl-D-galactosaminyl-(N-acetylneuraminyl)-D-, EC 3.2.1.23
   H2O + GM1 -> Galactose + GM2  (cytosol)

457. Cyanoglycoside glucohydrolase, EC 3.2.1.21
   H2O + Cyanoglycoside -> D-Glucose + Cyanohydrin  (cytosol)

458. rxn06889, EC 1.1.1.1
   cis-3-Chloro-2-propene-1-ol -> 2 H+ + cis-3-Chloroallyl aldehyde  (cytosol)

459. Formyl-L-methionyl peptide amidohydrolase, EC 3.5.1.88
   H2O + Formyl-L-methionyl peptide <-> Formate + H+ + Methionyl peptide  (cytosol)

460. rubredoxin:superoxide oxidoreductase, EC 1.15.1.2
   2 H+ + O2- + Reduced rubredoxin <-> H2O2 + Oxidized rubredoxin  (cytosol)

461. N-carbamoyl-L-amino acid amidohydrolase, EC 3.5.1.87
   H2O + H+ + N-Carbamoyl-L-amino acid <-> CO2 + NH3 + L-Amino acid  (cytosol)

462. rxn07056, EC 3.5.1.1, 3.5.1.2, 3.5.1.3, 3.5.1.4, 3.5.1.5, 3.5.1.6, 3.5.1.12, 3.5.1.19, 3.5.1.20, 3.5.1.29, 3.5.1.30, 3.5.1.35, 3.5.1.38, 3.5.1.42, 3.5.1.43, 3.5.1.44
   H2O + Amide -> NH3 + Carboxylic acid  (cytosol)

463. rxn07059, EC 3.5.3.5, 3.5.3.6, 3.5.3.9, 3.5.3.12, 3.5.3.13
   NH3 + Amide -> H2O + H+ + Amidines  (cytosol)

464. rxn07846, EC 4.6.1.-
   2 GTP <-> 2 PPi + cdiGMP  (cytosol)

465. 3-oxoacyl-[acyl-carrier-protein] reductase (n-C12:1), EC 1.1.1.100
   NADPH + H+ + 3-oxo-cis-dodec-5-enoyl-[acyl-carrier protein] -> NADP + (R)-3-hydroxy-cis-dodec-5-enoyl-[acyl-carrier protein]  (cytosol)

466. 3-oxoacyl-[acyl-carrier-protein] reductase (n-C14:1), EC 1.1.1.100
   NADPH + H+ + 3-oxo-cis-myristol-7-eoyl-[acyl-carrier protein] -> NADP + (R)-3-hydroxy-cis-myristol-7-eoyl-[acyl-carrier protein]  (cytosol)

467. 3-oxoacyl-[acyl-carrier-protein] reductase (n-C16:1), EC 1.1.1.100
   NADPH + H+ + 3-oxo-cis-palm-9-eoyl-[acyl-carrier protein] -> NADP + (R)-3-hydroxy-cis-palm-9-eoyl-[acyl-carrier protein]  (cytosol)

468. 3-oxoacyl-[acyl-carrier-protein] reductase (n-C18:0), EC 1.1.1.100
   NADPH + H+ + 3-Oxooctadecanoyl-[acyl-carrier protein] -> NADP + R-3-Hydroxyoctadecanoyl-acyl-carrierprotein-  (cytosol)

469. 3-oxoacyl-[acyl-carrier-protein] reductase (n-C18:1), EC 1.1.1.100
   NADPH + H+ + 3-oxo-cis-vacc-11-enoyl-[acyl-carrier protein] -> NADP + (R)-3-hydroxy-cis-vacc-11-enoyl-[acyl-carrier protein]  (cytosol)

470. 3-oxoacyl-[acyl-carrier-protein] reductase (n-C4:0), EC 1.1.1.100
   NADPH + H+ + Acetoacetyl-ACP -> NADP + (R)-3-Hydroxyacyl-[acyl-carrier protein]  (cytosol)

471. Biotin synthase, EC 2.8.1.6
   S-Adenosyl-L-methionine + S + Dethiobiotin -> L-Methionine + H+ + BIOT + 5'-Deoxyadenosine  (cytosol)

472. enoyl-[acyl-carrier-protein] reductase (NADH) (n-C12:1), EC 1.3.1.9
   NADH + H+ + trans-3-cis-5-dodecenoyl-[acyl-carrier protein] -> NAD + cis-dodec-5-enoyl-[acyl-carrier protein]  (cytosol)

473. enoyl-[acyl-carrier-protein] reductase (NADPH) (n-C12:1), EC 1.3.1.10
   NADPH + H+ + trans-3-cis-5-dodecenoyl-[acyl-carrier protein] -> NADP + cis-dodec-5-enoyl-[acyl-carrier protein]  (cytosol)

474. enoyl-[acyl-carrier-protein] reductase (NADH) (n-C14:1), EC 1.3.1.9
   NADH + H+ + trans-3-cis-7-myristoleoyl-[acyl-carrier protein] -> NAD + Tetradecenoyl-ACP  (cytosol)

475. enoyl-[acyl-carrier-protein] reductase (NADPH) (n-C14:1), EC 1.3.1.10
   NADPH + H+ + trans-3-cis-7-myristoleoyl-[acyl-carrier protein] -> NADP + Tetradecenoyl-ACP  (cytosol)

476. enoyl-[acyl-carrier-protein] reductase (NADH) (n-C16:1), EC 1.3.1.9
   NADH + H+ + trans-3-cis-9-palmitoleoyl-[acyl-carrier protein] -> NAD + Hexadecenoyl-ACP  (cytosol)

477. enoyl-[acyl-carrier-protein] reductase (NADPH) (n-C16:1), EC 1.3.1.10
   NADPH + H+ + trans-3-cis-9-palmitoleoyl-[acyl-carrier protein] -> NADP + Hexadecenoyl-ACP  (cytosol)

478. enoyl-[acyl-carrier-protein] reductase (NADH) (n-C18:0), EC 1.3.1.9
   NADH + H+ + trans-octadec-2-enoyl-[acyl-carrier protein] -> NAD + Octadecanoyl-ACP  (cytosol)

479. enoyl-[acyl-carrier-protein] reductase (NADPH) (n-C18:0), EC 1.3.1.10
   NADPH + H+ + trans-octadec-2-enoyl-[acyl-carrier protein] -> NADP + Octadecanoyl-ACP  (cytosol)

480. enoyl-[acyl-carrier-protein] reductase (NADH) (n-C18:1), EC 1.3.1.9
   NADH + H+ + trans-3-cis-11-vacceoyl-[acyl-carrier protein] -> NAD + Octadecenoyl-ACP  (cytosol)

481. enoyl-[acyl-carrier-protein] reductase (NADPH) (n-C18:1), EC 1.3.1.10
   NADPH + H+ + trans-3-cis-11-vacceoyl-[acyl-carrier protein] -> NADP + Octadecenoyl-ACP  (cytosol)

482. fatty-acid-CoA ligase (decanoate transport via vectoral Co-A coupling), EC 6.2.1.3
   ATP + CoA + H+ + Decanoate -> PPi + AMP + Decanoyl-CoA  (cytosol)

483. fatty-acid-CoA ligase (hexanoate transport via vectoral Co-A coupling), EC 6.2.1.3
   ATP + CoA + H+ + Hexanoate -> PPi + AMP + Hexanoyl-CoA  (cytosol)

484. fatty-acid-CoA ligase (octanoate transport via vectoral Co-A coupling), EC 6.2.1.3
   ATP + CoA + H+ + octanoate -> PPi + AMP + Octanoyl-CoA  (cytosol)

485. Glycerophosphodiester phosphodiesterase (Glycerophosphoserine), EC 3.1.4.46
   H2O + Glycerophosphoserine -> L-Serine + Glycerol-3-phosphate  (cytosol)

486. Phosphatidylserine syntase (Ecoli), EC 2.7.8.8
   L-Serine + CDP-diacylglycerol -> CMP + phosphatidylserine (Ecoli)  (cytosol)

487. Phosphatidylserine decarboxylase (Ecoli), EC 4.1.1.65
   H+ + phosphatidylserine (Ecoli) -> CO2 + Phosphatidylethanolamine (Ecoli)  (cytosol)

488. L-Lactate dehydrogenase (ubiquinone), EC 1.1.2.3
   L-Lactate + Ubiquinone-8 -> Pyruvate + Ubiquinol-8  (cytosol)

489. L-Lactate dehydrogenase (menaquinone), EC 1.1.2.3
   L-Lactate + Menaquinone 8 -> Pyruvate + Menaquinol 8  (cytosol)

490. Lysyl-tRNA synthetase, EC 6.1.1.6
   ATP + L-Lysine + H+ + tRNA(Lys) -> PPi + AMP + L-Lysine-tRNA (Lys)  (cytosol)

491. murein L,D-carboxypeptidase (murein5px4p) (periplasm), EC 3.4.17.13
   H2O + two disacharide linked murein units, pentapeptide crosslinked tetrapeptide (A2pm->D-ala) (middle of chain) <-> Ala-Ala + two disacharide linked murein units, tripeptide crosslinked tetrapeptide (A2pm->D-ala) (middle of chain)  (cytosol)

492. murein L,D-carboxypeptidase (murein5p5p) (periplasm), EC 3.4.17.13
   H2O + two linked disacharide pentapeptide murein units (uncrosslinked, middle of chain) <-> Ala-Ala + two linked disacharide pentapeptide and tripeptide murein units (uncrosslinked, middle of chain)  (cytosol)

493. 5'-nucleotidase (dIMP), EC 3.1.3.5
   H2O + dIMP -> Phosphate + H+ + Deoxyinosine  (cytosol)

494. Nucleoside triphosphate tripolyhydrolase, EC 3.1.5.1
   H2O + GTP -> H+ + Guanosine + Triphosphate  (cytosol)

495. polyphosphate kinase, EC 2.7.4.1
   ATP + Phosphate + H+ <-> ADP + PPi  (cytosol)

496. L-sorbitol dehydrogenase (L-sorbose-producing), EC 1.1.1.14
   NADH + H+ + L-Sorbose -> NAD + D-Gulitol  (cytosol)

497. glycogen synthase (UDPGlc), EC 2.4.1.11
   UDP-glucose + glycogen(n-1) <-> UDP + Glycogen  (cytosol)

498. 1,4-alpha-glucan branching enzyme (glycogen -> bglycogen), EC 2.4.1.18
   Glycogen <-> branching glycogen  (cytosol)

499. 1,4-alpha-glucan branching enzyme, EC 2.4.1.18
   Amylose <-> Glycogen  (cytosol)

500. glutamate-5-semialdehyde dehydrogenase, EC 1.2.1.41
   NADH + L-Glutamyl 5-phosphate <-> NAD + Phosphate + L-Glutamate5-semialdehyde  (cytosol)

501. fatty-acid--CoA ligase (n-C26:0), peroxisomal, EC 6.2.1.3
   ATP + CoA + H+ + hexacosanoate -> PPi + AMP + Hexacosanoyl-CoA  (cytosol)

502. fatty-acid--CoA ligase (n-C24:0), peroxisomal, EC 6.2.1.3
   ATP + CoA + H+ + tetracosanoate -> PPi + AMP + Lignoceroyl-CoA  (cytosol)

503. fatty-acyl-ACP hydrolase, EC 3.1.2.14
   H2O + Octadecynoyl-ACP -> H+ + ACP + octadecynoate  (cytosol)

504. fatty-acid--CoA ligase (octadecynoate), EC 6.2.1.3
   ATP + CoA + H+ + octadecynoate -> PPi + AMP + Octadecynoyl-CoA  (cytosol)

505. biotin synthase, EC 2.8.1.6
   S + Dethiobiotin -> 2 H+ + BIOT  (cytosol)

506. ATP adenylyltransferase, EC 2.7.7.53
   GDP + GTP <-> Phosphate + H+ + GppppG  (cytosol)

507. ATP adenylyltransferase, EC 2.7.7.53
   Phosphate + H+ + P1-(5'-adenosyl),P4-(5'-guanosyl) tetraphosphate -> ADP + GTP  (cytosol)

508. mevalonate kinase (gtp), EC 2.7.1.36
   GTP + Mevalonic acid -> GDP + 5-phosphomevalonate  (cytosol)

509. 4-amino-5-hydroxymethyl-2-methylpyrimidine synthetase
   AIR -> Phosphate + Glycolaldehyde + Toxopyrimidine  (cytosol)

510. cytosine 5-methyltransferase, EC 2.1.1.37
   S-Adenosyl-L-methionine + Cytosine -> S-Adenosyl-homocysteine + H+ + 5-Methylcytosine  (cytosol)

511. dihydroxy-acid dehydratase (2,3-dihydroxy-3-methylpentanoate), EC 4.2.1.9
   2,3-Dihydroxy-3-methylvalerate -> H2O + (R)-2-Oxo-3-methylpentanoate  (cytosol)

512. alpha-amylase, EC 3.2.1.1
   Starch <-> Dextrin  (cytosol)

513. xylan 1,4-beta-xylosidase, EC 3.2.1.37
   H2O + 1,4-beta-D-Xylan <-> Xylose  (cytosol)

514. fatty-acid--CoA ligase (Iso-C16:1), EC 6.2.1.3
   ATP + CoA + Fatty acid (Iso-C16:1) -> PPi + AMP + Iso-C16:1 CoA  (cytosol)

515. fatty-acid--CoA ligase (anteiso-C17:1), EC 6.2.1.3
   ATP + CoA + Fatty acid (Anteiso-C17:1) -> PPi + AMP + Anteiso-C17:1 CoA  (cytosol)

516. fatty-acid--CoA ligase (Iso-C17:1), EC 6.2.1.3
   ATP + CoA + Fatty acid (Iso-C17:1) -> PPi + AMP + Iso-C17:1 CoA  (cytosol)

517. dCMP deaminase (CMP), EC 3.5.4.12
   H2O + CMP + H+ -> NH3 + UMP  (cytosol)

518. UDPMurAc(oyl-L-Ala-D-gamma-Glu-L-Lys-D-Ala-D-Ala):undecaprenyl-, EC 2.7.8.13
   Undecaprenylphosphate + UDP-N-acetylmuramoyl-L-alanyl-D-glutamyl-L-lysyl-D-alanyl-D-alanine <-> UMP + N-acetylmuramoyl-L-alanyl-D-glutamyl-L-lysyl-D-alanyl-D-alanine-diphosphoundecaprenol  (cytosol)

519. UDP-N-acetylglucosamine-N-acetylmuramyl-(pentapeptide)pyrophosphoryl-undecaprenol N-acetylglucosamine transferase, EC 2.4.1.227
   UDP-N-acetylglucosamine + N-acetylmuramoyl-L-alanyl-D-glutamyl-L-lysyl-D-alanyl-D-alanine-diphosphoundecaprenol <-> UDP + Undecaprenyl-diphospho-N-acetylmuramoyl-(N-acetylglucosamine)-L-alanyl-D-glutamyl-L-lysyl-D-alanyl-D-alanine  (cytosol)

520. Undecaprenyl-diphospho-N-acetylmuramoyl-(N-acetylglucosamine)-, EC 6.3.1.2
   ATP + NH3 + Undecaprenyl-diphospho-N-acetylmuramoyl-(N-acetylglucosamine)-L-alanyl-D-glutamyl-L-lysyl-D-alanyl-D-alanine -> ADP + Phosphate + H+ + Undecaprenyl-diphospho-N-acetylmuramoyl-(N-acetylglucosamine)-L-alanyl-D-glutaminyl-L-lysyl-D-alanyl-D-alanine  (cytosol)

521. NAD kinase (GTP), EC 2.7.1.23
   NAD + GTP -> NADP + GDP  (cytosol)

522. NAD kinase (dGTP), EC 2.7.1.23
   NAD + dGTP -> NADP + dGDP  (cytosol)

523. NAD kinase (dTTP), EC 2.7.1.23
   NAD + TTP -> NADP + dTDP  (cytosol)

524. 2,3-diketo-5-methylthio-1-phosphopentane degradation reaction
   3 H2O + 2,3-diketo5-methylthio-1-phosphopentane -> Phosphate + Formate + 7 H+ + 4-methylthio 2-oxobutyrate  (cytosol)

525. cob(I)alamin adenosyltransferase, EC 2.5.1.17
   H2O + ATP + Cbl <-> Phosphate + PPi + Calomide  (cytosol)

526. Phosphatidylglycerol phosphate phosphatase (Ecoli), EC 3.1.3.27
   H2O + Phosphatidylglycerophosphate -> Phosphate + H+ + Phospatidylglycerol (Ecoli)  (cytosol)

527. CDP-glycerol:poly(glycerophosphate) glycerophosphotransferase, EC 2.7.8.12
   45 CDPglycerol + N-Acetyl-beta-D-mannosaminyl-1,4-N-acetyl-D- glucosaminyldiphosphoundecaprenol -> 45 CMP + Prenol-45n teichoic acid  (cytosol)

528. Poly(glycerol-phosphate) alpha-glucosyltransferase, EC 2.4.1.52
   45 UDP-glucose + Prenol-45n teichoic acid -> 45 UDP + Prenol-45n teichoic acid-glucose substituted  (cytosol)

529. Teichoic acid (unsubstituted) export, EC 3.6.3.40
   Prenol-45n teichoic acid + Peptidoglycan polymer (n-1 subunits) -> Undecaprenylphosphate + glycerol teichoic acid (n=45), linked, unsubstituted  (cytosol)

530. Teichoic acid (D-alanine substituted) export, EC 3.6.3.40
   Prenol-45n teichoic acid-alanine substituted + Peptidoglycan polymer (n-1 subunits) -> Undecaprenylphosphate + glycerol teichoic acid (n=45), linked, D-ala substituted  (cytosol)

531. isoheptadecanoyl-phosphatidylserine decarboxylase, EC 4.1.1.65
   CO2 + Diisoheptadecanoylphosphatidylethanolamine -> 2 H+ + Diisoheptadecanoylphosphatidylserine  (cytosol)

532. anteisoheptadecanoyl-phosphatidylserine decarboxylase, EC 4.1.1.65
   CO2 + Dianteisoheptadecanoylphosphatidylethanolamine -> 2 H+ + Dianteisoheptadecanoylphosphatidylserine  (cytosol)

533. isotetradecanoyl-phosphatidylserine decarboxylase, EC 4.1.1.65
   CO2 + Diisotetradecanoylphosphatidylethanolamine -> 2 H+ + Diisotetradecanoylphosphatidylserine  (cytosol)

534. isopentadecanoyl-phosphatidylserine decarboxylase, EC 4.1.1.65
   CO2 + Diisopentadecanoylphosphatidylethanolamine -> 2 H+ + Diisopentadecanoylphosphatidylserine  (cytosol)

535. anteisopentadecanoyl-phosphatidylserine decarboxylase, EC 4.1.1.65
   CO2 + Dianteisopentadecanoylphosphatidylethanolamine -> 2 H+ + Dianteisopentadecanoylphosphatidylserine  (cytosol)

536. isohexadecanoyl-phosphatidylserine decarboxylase, EC 4.1.1.65
   CO2 + Diisohexadecanoylphosphatidylethanolamine -> 2 H+ + Diisohexadecanoylphosphatidylserine  (cytosol)

537. palmitoyl-lipoteichoic acid synthesis (n=24), linked, unsubstituted, EC 2.7.8.12
   24 CDPglycerol + Diglucosyl-1,2 dipalmitoylglycerol -> 24 CMP + Palmitoyllipoteichoic acid (n=24), linked, unsubstituted  (cytosol)

538. palmitoyl-lipoteichoic acid synthesis (n=24), linked, glucose substituted, EC 2.4.1.52
   24 UDP-glucose + Palmitoyllipoteichoic acid (n=24), linked, unsubstituted -> 24 UDP + Palmitoyllipoteichoic acid (n=24), linked, glucose substituted  (cytosol)

539. myristoyl-lipoteichoic acid synthesis (n=24), linked, unsubstituted, EC 2.7.8.12
   24 CDPglycerol + Diglucosyl-1,2 dimyristoylglycerol -> 24 CMP + Myristoyllipoteichoic acid (n=24), linked, unsubstituted  (cytosol)

540. myristoyl-lipoteichoic acid synthesis (n=24), linked, glucose substituted, EC 2.4.1.52
   24 UDP-glucose + Myristoyllipoteichoic acid (n=24), linked, unsubstituted -> 24 UDP + Myristoyllipoteichoic acid (n=24), linked, glucose substituted  (cytosol)

541. stearoyl-lipoteichoic acid synthesis (n=24), linked, unsubstituted, EC 2.7.8.12
   24 CDPglycerol + Diglucosyl-1,2 distearoylglycerol -> 24 CMP + Stearoyllipoteichoic acid (n=24), linked, unsubstituted  (cytosol)

542. stearoyl-lipoteichoic acid synthesis (n=24), linked, glucose substituted, EC 2.4.1.52
   24 UDP-glucose + Stearoyllipoteichoic acid (n=24), linked, unsubstituted -> 24 UDP + Stearoyllipoteichoic acid (n=24), linked, glucose substituted  (cytosol)

543. isoheptadecanoyl-lipoteichoic acid synthesis (n=24), linked, unsubstituted, EC 2.7.8.12
   24 CDPglycerol + Diglucosyl-1,2 diisoheptadecanoylglycerol -> 24 CMP + Isoheptadecanoyllipoteichoic acid (n=24), linked, unsubstituted  (cytosol)

544. isoheptadecanoyl-lipoteichoic acid synthesis (n=24), linked, glucose substituted, EC 2.4.1.52
   24 UDP-glucose + Isoheptadecanoyllipoteichoic acid (n=24), linked, unsubstituted -> 24 UDP + Isoheptadecanoyllipoteichoic acid (n=24), linked, glucose substituted  (cytosol)

545. anteisoheptadecanoyl-lipoteichoic acid synthesis (n=24), linked, unsubstituted, EC 2.7.8.12
   24 CDPglycerol + Diglucosyl-1,2 dianteisoheptadecanoylglycerol -> 24 CMP + Anteisoheptadecanoyllipoteichoic acid (n=24), linked, unsubstituted  (cytosol)

546. anteisoheptadecanoyl-lipoteichoic acid synthesis (n=24), linked, glucose substituted, EC 2.4.1.52
   24 UDP-glucose + Anteisoheptadecanoyllipoteichoic acid (n=24), linked, unsubstituted -> 24 UDP + Anteisoheptadecanoyllipoteichoic acid (n=24), linked, glucose substituted  (cytosol)

547. isotetradecanoyl-lipoteichoic acid synthesis (n=24), linked, unsubstituted, EC 2.7.8.12
   24 CDPglycerol + Diglucosyl-1,2 diisotetradecanoylglycerol -> 24 CMP + Isotetradecanoyllipoteichoic acid (n=24), linked, unsubstituted  (cytosol)

548. isotetradecanoyl-lipoteichoic acid synthesis (n=24), linked, glucose substituted, EC 2.4.1.52
   24 UDP-glucose + Isotetradecanoyllipoteichoic acid (n=24), linked, unsubstituted -> 24 UDP + Isotetradecanoyllipoteichoic acid (n=24), linked, glucose substituted  (cytosol)

549. isopentadecanoyl-lipoteichoic acid synthesis (n=24), linked, unsubstituted, EC 2.7.8.12
   24 CDPglycerol + Diglucosyl-1,2 diisopentadecanoylglycerol -> 24 CMP + Isopentadecanoyllipoteichoic acid (n=24), linked, unsubstituted  (cytosol)

550. isopentadecanoyl-lipoteichoic acid synthesis (n=24), linked, glucose substituted, EC 2.4.1.52
   24 UDP-glucose + Isopentadecanoyllipoteichoic acid (n=24), linked, unsubstituted -> 24 UDP + Isopentadecanoyllipoteichoic acid (n=24), linked, glucose substituted  (cytosol)

551. anteisopentadecanoyl-lipoteichoic acid synthesis (n=24), linked, unsubstituted, EC 2.7.8.12
   24 CDPglycerol + Diglucosyl-1,2 dianteisopentadecanoylglycerol -> 24 CMP + Anteisopentadecanoyllipoteichoic acid (n=24), linked, unsubstituted  (cytosol)

552. anteisopentadecanoyl-lipoteichoic acid synthesis (n=24), linked, glucose substituted, EC 2.4.1.52
   24 UDP-glucose + Anteisopentadecanoyllipoteichoic acid (n=24), linked, unsubstituted -> 24 UDP + Anteisopentadecanoyllipoteichoic acid (n=24), linked, glucose substituted  (cytosol)

553. isohexadecanoyl-lipoteichoic acid synthesis (n=24), linked, unsubstituted, EC 2.7.8.12
   24 CDPglycerol + Diglucosyl-1,2 diisohexadecanoylglycerol -> 24 CMP + Isohexadecanoyllipoteichoic acid (n=24), linked, unsubstituted  (cytosol)

554. isohexadecanoyl-lipoteichoic acid synthesis (n=24), linked, glucose substituted, EC 2.4.1.52
   24 UDP-glucose + Isohexadecanoyllipoteichoic acid (n=24), linked, unsubstituted -> 24 UDP + Isohexadecanoyllipoteichoic acid (n=24), linked, glucose substituted  (cytosol)

555. fatty-acid--CoA ligase (Iso-C14:0), EC 6.2.1.3
   ATP + CoA + H+ + fa1 -> PPi + AMP + Iso-C14:0 CoA  (cytosol)

556. fatty-acid--CoA ligase (anteiso-C15:0), EC 6.2.1.3
   ATP + CoA + H+ + fa4 -> PPi + AMP + Anteiso-C15:0 CoA  (cytosol)

557. fatty-acid--CoA ligase (Iso-C15:0), EC 6.2.1.3
   ATP + CoA + H+ + fa3 -> PPi + AMP + Iso-C15:0 CoA  (cytosol)

558. fatty-acid--CoA ligase (Iso-C16:0), EC 6.2.1.3
   ATP + CoA + H+ + fa6 -> PPi + AMP + Iso-C16:0 CoA  (cytosol)

559. fatty-acid--CoA ligase (anteiso-C17:0), EC 6.2.1.3
   ATP + CoA + H+ + fa12 -> PPi + AMP + Anteiso-C17:0 CoA  (cytosol)

560. fatty-acid--CoA ligase (Iso-C17:0), EC 6.2.1.3
   ATP + CoA + H+ + fa11 -> PPi + AMP + Iso-C17:0 CoA  (cytosol)

561. S-Adenosyl-L-methionine:tRNA (guanine-N1-)-methyltransferase, EC 2.1.1.31
   S-Adenosyl-L-methionine + tRNA guanine -> S-Adenosyl-homocysteine + H+ + tRNA containing N1-methylguanine  (cytosol)

562. S-Adenosyl-L-methionine:tRNA (guanine-N7-)-methyltransferase, EC 2.1.1.33
   S-Adenosyl-L-methionine + tRNA guanine -> S-Adenosyl-homocysteine + tRNA containing N7-methylguanine  (cytosol)

563. S-Adenosyl-L-methionine:tRNA (guanosine-2'-O-)-methyltransferase, EC 2.1.1.34
   S-Adenosyl-L-methionine + tRNA guanine -> S-Adenosyl-homocysteine + H+ + tRNA containing 2'-O-methylguanosine  (cytosol)

564. Plasmenylcholine 2-acylhydrolase, EC 3.1.1.4
   H2O + Plasmenylcholine -> Carboxylic acid + H+ + 1-Alkenylglycerophosphocholine  (cytosol)

565. ferrochelatase
   Fe2+ + Protoporphyrin <-> Heme + 2 H+  (cytosol)

566. (3R)-3-Hydroxyacyl-CoA:NADP+ oxidoreductase, EC 1.1.1.36
   NADPH + H+ + 3-Oxodecanoyl-CoA <-> NADP + (R)-Hydroxydecanoyl-CoA  (cytosol)

567. (R)-Hydroxyacyl-CoA:NADP oxidoreductase, EC 1.1.1.36
   NADPH + H+ + 3-Oxododecanoyl-CoA <-> NADP + (R)-3-Hydroxydodecanoyl-CoA  (cytosol)

568. (3R)-3-Hydroxyacyl-CoA:NADP+ oxidoreductase, EC 1.1.1.36
   NADPH + H+ + 3-Oxotetradecanoyl-CoA <-> NADP + (R)-3-hydroxytetradecanoyl-coa  (cytosol)

569. (3R)-3-Hydroxyacyl-CoA:NADP+ oxidoreductase, EC 1.1.1.36
   NADPH + H+ + 3-Oxohexanoyl-CoA <-> NADP + (R)-Hydroxyhexanoyl-CoA  (cytosol)

570. (3R)-3-Hydroxyacyl-CoA:NADP+ oxidoreductase, EC 1.1.1.36
   NADPH + H+ + 3-Oxooctanoyl-CoA <-> NADP + (R)-Hydroxyoctanoyl-CoA  (cytosol)

571. adenine phosphoribosyltransferase, EC 2.4.2.7
   PPi + AICAR <-> PRPP + C04051  (cytosol)

572. Gly-Cys aminopeptidase, EC 3.4.11.2
   H2O + Gly-Cys -> Glycine + L-Cysteine  (cytosol)

573. Gly-Leu aminopeptidase, EC 3.4.11.2
   H2O + Gly-Leu -> Glycine + L-Leucine  (cytosol)

574. Gly-Phe aminopeptidase, EC 3.4.11.2
   H2O + Gly-Phe -> Glycine + L-Phenylalanine  (cytosol)

575. Gly-Try aminopeptidase, EC 3.4.11.2
   H2O + Gly-Tyr -> Glycine + L-Tyrosine  (cytosol)

576. 3-Hydroxybutyryl-CoA-hydratase
   H2O + Crotonyl-CoA <-> 3-Hydroxybutyryl-CoA  (cytosol)

577. 3-Hydroxybutyryl-CoA-reductase
   NAD + 3-Hydroxybutyryl-CoA <-> NADH + H+ + Acetoacetyl-CoA  (cytosol)

578. ferredoxin-NADP reductase, EC 1.18.1.2
   NADP + H+ + ferrodoxin (reduced form 4:2) <-> NADPH + ferrodoxin (oxidized form 4:2)  (cytosol)

579. D-lactate dehydrogenase, EC 1.1.2.4
   D-Lactate + Menaquinone 7 -> Pyruvate + mql7  (cytosol)

580. D-lactate dehydrogenase, EC 1.1.2.4
   D-Lactate + methylmenaquinone 7 -> Pyruvate + methymenaquinol 7  (cytosol)

581. L-Lactate dehydrogenase (menaquinone-7), EC 1.1.2.3
   L-Lactate + Menaquinone 7 -> Pyruvate + mql7  (cytosol)

582. L-Lactate dehydrogenase (methylmenaquinone-7), EC 1.1.2.3
   L-Lactate + methylmenaquinone 7 -> Pyruvate + methymenaquinol 7  (cytosol)

583. Peptidoglycan subunit synthesis
   2 Undecaprenyl-diphospho-N-acetylmuramoyl--N-acetylglucosamine-L-ala-D-glu-meso-2-6-diaminopimeloyl-D-ala-D-ala -> 2 H+ + 2 Bactoprenyl diphosphate + two linked disacharide pentapeptide murein units (uncrosslinked, middle of chain)  (cytosol)

584. ATP:N-acetyl-D-glucosamine 1-phosphotransferase, EC 2.7.1.162
   ATP + N-Acetyl-D-glucosamine <-> ADP + N-Acetyl-D-glucosamine1-phosphate  (cytosol)

585. D-Gluconate:(acceptor) 2-oxidoreductase, EC 1.1.99.3
   FAD + GLCN <-> FADH2 + 2-Keto-D-gluconic acid  (cytosol)

586. [enzyme]-S-sulfanylcysteine:tRNA-uridine sulfurtransferase(ATP-hydrolysing), EC 2.8.1.4
   ATP + tRNA uridine + C15812 <-> PPi + AMP + C15811 + tRNA containing s2U  (cytosol)

587. 3,4-dihydroxy-L-phenylalanine:oxygen 4,5-oxidoreductase(decyclizing), EC 1.13.11.-
   O2 + L-Dopa -> 4,5-seco-Dopa  (cytosol)

588. AMP,sulfite:(acceptor) oxidoreductase, EC 1.8.99.2
   AMP + Cytochrome c3+ + Selenite -> 2 H+ + Cytochrome c2+ + Adenylylselenate  (cytosol)

589. AMP,sulfite:(acceptor) oxidoreductase, EC 1.8.99.2
   2 Cytochrome c2+ + Adenylylselenate -> AMP + 2 Cytochrome c3+ + Selenite  (cytosol)

590. Nitrite:(acceptor) oxidoreductase, EC 1.7.99.4
   2 H+ + 2 Cytochrome c2+ + Nitrate -> H2O + Nitrite + 2 Cytochrome c3+  (cytosol)